Path2Models BMID000000140971: Novobiocin biosynthesis
Organism: Neurospora crassa (strain ATCC 24698 / 74-OR23-1A / CBS 708.71 / DSM 1257 / FGSC 987)
2 reactions and 7 genes.
The model assigns no subsystems; reactions are grouped by the KEGG pathway of their KEGG reaction, so a group may be only a fragment of its pathway. Arrows are two-way because the pipeline did not curate directions.

reaction | equation | compartment | EC | gene rule | PMID
MNXR32524_i: L-tyrosine:2-oxoglutarate aminotransferase | 2-oxoglutarate + L-tyrosine zwitterion <=> 3-(4-hydroxyphenyl)pyruvate + L-glutamate | intracellular | 2.6.1.1, 2.6.1.5, 2.6.1.57, 2.6.1.9 | NCU09116 or NCU07941 or NCU08411 or NCU10383 or NCU06360 | -
MNXR4402_i: Prephenate:NAD+ oxidoreductase(decarboxylating) | prephenate + NAD(+) <=> NADH(2-) + CO(2) + 3-(4-hydroxyphenyl)pyruvate | intracellular | 1.3.1.12, 1.3.1.43, 1.3.1.52 | NCU00468 or NCU01301 | -